EMBL GEMs Methylobacter marinus A45: Vitamins and Cofactor Biosynthesis
Organism: Methylobacter marinus A45
5 reactions and 3 genes.
The model file names no subsystems; reactions are grouped by the subsystem or pathway that their identifiers have in BiGG, VMH, KEGG or MetaCyc, so a group may be only a fragment of its pathway.

- 4-Amino-5-hydroxymethyl-2-methylpyrimidine + CTP -> 4-Amino-2-methyl-5-phosphomethylpyrimidine + CDP + H+ in the cytosol. Hydroxymethylpyrimidine kinase (CTP), encoded by WP_020159977.1.
- 4-Amino-5-hydroxymethyl-2-methylpyrimidine + UTP -> 4-Amino-2-methyl-5-phosphomethylpyrimidine + H+ + UDP in the cytosol. Hydroxymethylpyrimidine kinase (UTP), encoded by WP_020159977.1.
- 4-Amino-5-hydroxymethyl-2-methylpyrimidine + GTP -> 4-Amino-2-methyl-5-phosphomethylpyrimidine + GDP + H+ in the cytosol. Hydroxymethylpyrimidine kinase (GTP), encoded by WP_020159977.1.
- 2-C-methyl-D-erythritol 2,4-cyclodiphosphate + H+ + Ferredoxin (reduced form 4:2) -> 1-hydroxy-2-methyl-2-(E)-butenyl 4-diphosphate + H2O + Ferredoxin (oxidized form 4:2) in the cytosol. 2C-methyl-D-erythritol 2,4 cyclodiphosphate dehydratase, encoded by WP_020157489.1.
- D-4'-Phosphopantothenate + CTP + L-Cysteine -> N-((R)-4-Phosphopantothenoyl)-L-cysteine + CDP + H+ + Phosphate in the cytosol. Phosphopantothenate-cysteine ligase (EC 6.3.2.5), encoded by WP_020159022.1.